CDP-diacylglycerol biosynthesis in Roseospirillum parvum

Class: Phospholipid metabolism. Proteins placed by automatic annotation (unreviewed entries).

Sub-pathway: CDP-diacylglycerol from sn-glycerol 3-phosphate
Step 3 of 3: phosphatidate cytidylyltransferase (EC 2.7.7.41). Genes: SAMN05421742_103168 (A0A1G7Y2A9)
  a 1,2-diacyl-sn-glycero-3-phosphate + CTP + H(+) = a CDP-1,2-diacyl-sn-glycerol + diphosphate [RHEA:16229]
